Organism: Telmatospirillum siberiense. Proteins placed by automatic annotation (unreviewed entries).

Sub-pathway: L-leucine from 3-methyl-2-oxobutanoate
Step 1 of 4: 2-isopropylmalate synthase (EC 2.3.3.13). Genes: leuA (CWS72_19970, A0A2N3PQT8), leuA (CWS72_11040, A0A2N3PW68)
  3-methyl-2-oxobutanoate + acetyl-CoA + H2O = (2S)-2-isopropylmalate + CoA + H(+) [RHEA:21524]
Step 2 of 4: 3-isopropylmalate dehydratase (EC 4.2.1.33). Genes: leuC (CWS72_06945, A0A2N3PY54), leuD (CWS72_06950, A0A2N3PY59)
  (2R,3S)-3-isopropylmalate = (2S)-2-isopropylmalate [RHEA:32287]
Step 3 of 4: 3-isopropylmalate dehydrogenase (EC 1.1.1.85). Genes: leuB (CWS72_06955, A0A2N3PY31)
  (2R,3S)-3-isopropylmalate + NAD(+) = 4-methyl-2-oxopentanoate + CO2 + NADH [RHEA:32271]
Step 4 of 4: branched-chain-amino-acid transaminase (EC 2.6.1.42). Genes: CWS72_13810 (A0A2N3PU69)
  L-isoleucine + 2-oxoglutarate = (S)-3-methyl-2-oxopentanoate + L-glutamate [RHEA:24801]
  L-valine + 2-oxoglutarate = 3-methyl-2-oxobutanoate + L-glutamate [RHEA:24813]
  L-leucine + 2-oxoglutarate = 4-methyl-2-oxopentanoate + L-glutamate [RHEA:18321]

Pathway: L-leucine biosynthesis (amino-acid biosynthesis) in Telmatospirillum siberiense.
